# Protein export - Halobacterium noricense
KEGG pathway hno03060
Organism: Halobacterium noricense (Prokaryotes > Archaea > Methanobacteriota > Halobacterium)
The steps and any description are KEGG's general ones. This genome's genes are matched to them by orthology.
Class: Genetic Information Processing > Folding, sorting and degradation

[Genes]
- secY (LT974_11960): preprotein translocase subunit SecY [K03076]
- LT974_13250: preprotein translocase subunit SecD [K03072]
- LT974_13255: protein translocase subunit SecF [K03074]
- LT974_00430: signal recognition particle protein Srp54 [K03106; EC 3.6.5.4]
- ftsY (LT974_00415): signal recognition particle-docking protein FtsY [K03110]
- LT974_02600: protein translocase SEC61 complex subunit gamma [K07342]
- LT974_07370: signal recognition particle protein Srp19 [K03105]
- LT974_02550: arsenical pump-driving ATPase GET3 [K01551; EC 7.3.2.7, 7.3.-.-]
- LT974_04905: TRC40/GET3/ArsA family transport-energizing ATPase [K01551; EC 7.3.2.7, 7.3.-.-]
- LT974_04025: twin-arginine translocase TatA/TatE family subunit [K03116]
- LT974_00205: twin-arginine translocase subunit TatC [K03118]
- LT974_14530: signal peptidase I [K13280; EC 3.4.21.89]
- LT974_15375: S26 family signal peptidase [K13280; EC 3.4.21.89]
